Organism: Rubrivivax gelatinosus IL144. Proteins placed by automatic annotation (unreviewed entries).

Member: molybdopterin synthase (EC 2.8.1.12). Genes: moaE (RGE_32550, I0HUA7)
  2 [molybdopterin-synthase sulfur-carrier protein]-C-terminal-Gly-aminoethanethioate + cyclic pyranopterin phosphate + H2O = molybdopterin + 2 [molybdopterin-synthase sulfur-carrier protein]-C-terminal Gly-Gly + 2 H(+) [RHEA:26333]
Member: molybdopterin adenylyltransferase (EC 2.7.7.75). Genes: mogA (RGE_15200, I0HPC4)
  molybdopterin + ATP + H(+) = adenylyl-molybdopterin + diphosphate [RHEA:31331]
Member: molybdopterin molybdotransferase (EC 2.10.1.1). Genes: moeA (RGE_32570, I0HUA9), moeA (RGE_32700, I0HUC2)
  adenylyl-molybdopterin + molybdate = Mo-molybdopterin + AMP + H(+) [RHEA:35047]
Member: GTP 3',8-cyclase (EC 4.1.99.22). Genes: moaA (RGE_32680, I0HUC0)
  GTP + AH2 + S-adenosyl-L-methionine = (8S)-3',8-cyclo-7,8-dihydroguanosine 5'-triphosphate + 5'-deoxyadenosine + L-methionine + A + H(+) [RHEA:49576]
Member: cyclic pyranopterin monophosphate synthase (EC 4.6.1.17). Genes: moaC (RGE_46440, I0HY90)
  (8S)-3',8-cyclo-7,8-dihydroguanosine 5'-triphosphate = cyclic pyranopterin phosphate + diphosphate [RHEA:49580]

Pathway: molybdopterin biosynthesis (cofactor biosynthesis) in Rubrivivax gelatinosus IL144.
